SapurV1A.0147s0490 targets
Salix purpurea, PlantRegMap

Method: promoter motif matches that lie in conserved elements or pass the FunTFBS conservation filter

Targets with a functional binding site (FunTFBS) (24):
SapurV1A.0002s0580, SapurV1A.0003s0080, SapurV1A.0032s0490, SapurV1A.0041s0850, SapurV1A.0063s0410, SapurV1A.0068s0340, SapurV1A.0084s0320, SapurV1A.0110s0160, SapurV1A.0167s0290, SapurV1A.0201s0120, SapurV1A.0209s0330, SapurV1A.0217s0070, SapurV1A.0222s0090, SapurV1A.0289s0190, SapurV1A.0344s0180, SapurV1A.0360s0150, SapurV1A.0383s0030, SapurV1A.0622s0090, SapurV1A.0626s0130, SapurV1A.0765s0050, SapurV1A.0991s0010, SapurV1A.1769s0060, SapurV1A.2306s0040, SapurV1A.2815s0010

Targets with a motif in a conserved element (25):
SapurV1A.1412s0010, SapurV1A.0823s0120, SapurV1A.3703s0010, SapurV1A.3019s0020, SapurV1A.0003s0450, SapurV1A.0119s0500, SapurV1A.0009s0740, SapurV1A.0017s0040, SapurV1A.0167s0020, SapurV1A.0262s0390, SapurV1A.0881s0020, SapurV1A.0340s0160, SapurV1A.1985s0030, SapurV1A.0041s0350, SapurV1A.0454s0020, SapurV1A.0238s0150, SapurV1A.0452s0150, SapurV1A.0878s0090, SapurV1A.0696s0060, SapurV1A.0675s0010, SapurV1A.0027s0570, SapurV1A.0670s0220, SapurV1A.1985s0040, SapurV1A.0156s0240, SapurV1A.1640s0100
